# Valine, leucine and isoleucine biosynthesis - Pseudoduganella albidiflava
KEGG pathway mali00290
Organism: Pseudoduganella albidiflava (Prokaryotes > Bacteria > Betaproteobacteria > Pseudoduganella)
Projected from a reference pathway through KEGG orthologs, so not all of it need apply to this organism.
Only part of this genome's gene assignments is listed here.
Class: Metabolism > Amino acid metabolism

Valine/isoleucine biosynthesis, pyruvate => valine / 2-oxobutanoate => isoleucine (module M00019, complete in this genome):
1) Pyruvate => (S)-2-Acetolactate. (S)-2-Acetolactate + CO2 <=> 2 Pyruvate (R00226, EC 2.2.1.6). Catalysed by acetolactate synthase I/III small subunit: ilvN (EYF70_06485).
2) (S)-2-Acetolactate <=> 3-Hydroxy-3-methyl-2-oxobutanoic acid (R05071, EC 1.1.1.86). Catalysed by ketol-acid reductoisomerase: ilvC (EYF70_06490).
3) 3-Hydroxy-3-methyl-2-oxobutanoic acid <=> (R)-2,3-Dihydroxy-3-methylbutanoate. (R)-2,3-Dihydroxy-3-methylbutanoate + NADP+ <=> 3-Hydroxy-3-methyl-2-oxobutanoic acid + NADPH + H+ (R04440, EC 1.1.1.86). Catalysed by ketol-acid reductoisomerase: ilvC.
- Alternative to steps 2-3: (S)-2-Acetolactate => (R)-2,3-Dihydroxy-3-methylbutanoate. (R)-2,3-Dihydroxy-3-methylbutanoate + NADP+ <=> (S)-2-Acetolactate + NADPH + H+ (R04439, EC 1.1.1.86). Catalysed by ketol-acid reductoisomerase: ilvC.
4) (R)-2,3-Dihydroxy-3-methylbutanoate => 3-Methyl-2-oxobutanoic acid. Reaction R04441.
5) 3-Methyl-2-oxobutanoic acid => L-Valine. L-Valine + 2-Oxoglutarate <=> 3-Methyl-2-oxobutanoic acid + L-Glutamate (R01214, EC 2.6.1.42). Catalysed by branched-chain amino acid aminotransferase: EYF70_08660.
6) New starting compound: 2-Oxobutanoate => (S)-2-Aceto-2-hydroxybutanoate. Pyruvate + 2-Oxobutanoate <=> (S)-2-Aceto-2-hydroxybutanoate + CO2 (R08648, EC 2.2.1.6). Catalysed by acetolactate synthase I/III small subunit: ilvN.
7) (S)-2-Aceto-2-hydroxybutanoate <=> (R)-3-Hydroxy-3-methyl-2-oxopentanoate (R05069, EC 1.1.1.86). Catalysed by ketol-acid reductoisomerase: ilvC.
8) (R)-3-Hydroxy-3-methyl-2-oxopentanoate <=> (R)-2,3-Dihydroxy-3-methylpentanoate. (R)-2,3-Dihydroxy-3-methylpentanoate + NADP+ <=> (R)-3-Hydroxy-3-methyl-2-oxopentanoate + NADPH + H+ (R05068, EC 1.1.1.86). Catalysed by ketol-acid reductoisomerase: ilvC.
9) (R)-2,3-Dihydroxy-3-methylpentanoate => (S)-3-Methyl-2-oxopentanoic acid. Reaction R05070.
10) (S)-3-Methyl-2-oxopentanoic acid => L-Isoleucine. L-Isoleucine + 2-Oxoglutarate <=> (S)-3-Methyl-2-oxopentanoic acid + L-Glutamate (R02199, EC 2.6.1.42). Catalysed by branched-chain amino acid aminotransferase: EYF70_08660.

Leucine biosynthesis, 2-oxoisovalerate => 2-oxoisocaproate (module M00432, complete in this genome):
1) 3-Methyl-2-oxobutanoic acid + Acetyl-CoA => alpha-Isopropylmalate. Reaction R01213.
2) alpha-Isopropylmalate <=> (2R,3S)-3-Isopropylmalate. alpha-Isopropylmalate <=> 2-Isopropylmaleate + H2O (R03968, EC 4.2.1.33). Catalysed by 3-isopropylmalate/(R)-2-methylmalate dehydratase large subunit: leuC (EYF70_05290); 3-isopropylmalate/(R)-2-methylmalate dehydratase small subunit: leuD (EYF70_05300). Then: (2R,3S)-3-Isopropylmalate <=> 2-Isopropylmaleate + H2O (R04001, EC 4.2.1.33). Catalysed by 3-isopropylmalate/(R)-2-methylmalate dehydratase large subunit: leuC; 3-isopropylmalate/(R)-2-methylmalate dehydratase small subunit: leuD.
3) (2R,3S)-3-Isopropylmalate => 4-Methyl-2-oxopentanoate. (2R,3S)-3-Isopropylmalate + NAD+ <=> (2S)-2-Isopropyl-3-oxosuccinate + NADH + H+ (R04426, EC 1.1.1.85). Catalysed by 3-isopropylmalate dehydrogenase: leuB (EYF70_05305). Then: 4-Methyl-2-oxopentanoate + CO2 <=> (2S)-2-Isopropyl-3-oxosuccinate (R01652). Non-enzymatic.

Isoleucine biosynthesis, pyruvate => 2-oxobutanoate (module M00535, partly present):
1) Pyruvate => (R)-2-Methylmalate. Reaction R07399.
2) (R)-2-Methylmalate => 2-Methylmaleate. (R)-2-Methylmalate <=> 2-Methylmaleate + H2O (R03896, EC 4.2.1.35). Catalysed by 3-isopropylmalate/(R)-2-methylmalate dehydratase large subunit: leuC; 3-isopropylmalate/(R)-2-methylmalate dehydratase small subunit: leuD.
3) 2-Methylmaleate => D-erythro-3-Methylmalate. 2-Methylmaleate + H2O <=> D-erythro-3-Methylmalate (R03898, EC 4.2.1.35). Catalysed by 3-isopropylmalate/(R)-2-methylmalate dehydratase large subunit: leuC; 3-isopropylmalate/(R)-2-methylmalate dehydratase small subunit: leuD.
4) D-erythro-3-Methylmalate => 2-Oxobutanoate. 2-Oxobutanoate + CO2 + NADH + H+ <=> D-erythro-3-Methylmalate + NAD+ (R00994, EC 1.1.1.85). Catalysed by 3-isopropylmalate dehydrogenase: leuB.

Further reactions:
- 3-Methyl-2-oxobutanoic acid <=> L-Valine. L-Valine + Pyruvate <=> 3-Methyl-2-oxobutanoic acid + L-Alanine (R01215, EC 2.6.1.66). Catalysed by alanine-synthesizing transaminase: EYF70_05535.
- L-Leucine <=> 4-Methyl-2-oxopentanoate. L-Leucine + 2-Oxoglutarate <=> 4-Methyl-2-oxopentanoate + L-Glutamate (R01090, EC 2.6.1.42). Catalysed by branched-chain amino acid aminotransferase: EYF70_08660.

Modules complete in this genome:
- Valine/isoleucine biosynthesis, pyruvate => valine / 2-oxobutanoate => isoleucine (M00019)
- Isoleucine biosynthesis, threonine => 2-oxobutanoate => isoleucine (M00570)
- Leucine biosynthesis, 2-oxoisovalerate => 2-oxoisocaproate (M00432)
